EIF5A hypusination in Lodderomyces elongisporus NRRL YB-4239

Class: Protein modification. Proteins placed by automatic annotation (unreviewed entries).

Member: deoxyhypusine monooxygenase (EC 1.14.99.29). Genes: LIA1 (LELG_02463, A5DYM6)
  [eIF5A protein]-deoxyhypusine + AH2 + O2 = [eIF5A protein]-hypusine + A + H2O [RHEA:14101]
